Organism: Arabidopsis thaliana
Source: MapMan bin assignment (MapMan store resource 532)

Genes assigned to this bin (1):
- SGS3 (XS domain-containing protein / XS zinc finger domain-containing protein-like protein)

MapMan bin: RNA processing > mRNA silencing > transacting siRNA pathway > stabilization factor (SGS3)
Identifier: 16.5.1.7
Parent bin: RNA processing > mRNA silencing > transacting siRNA pathway
